XMP biosynthesis via salvage pathway in Bacillus infantis NRRL B-14911

Class: Purine metabolism. Proteins placed by automatic annotation (unreviewed entries).

Sub-pathway: XMP from xanthine
Step 1 of 1: xanthine phosphoribosyltransferase (EC 2.4.2.22). Genes: xpt (N288_16685, U5LBM3)
  XMP + diphosphate = xanthine + 5-phospho-alpha-D-ribose 1-diphosphate [RHEA:10800]
